One carbon pool by folate - Candidatus Bipolaricaulis anaerobius
KEGG pathway bana00670
Organism: Candidatus Bipolaricaulis anaerobius (Prokaryotes > Bacteria > Bacteria incertae sedis > Bipolaricaulis)
The steps and any description are KEGG's general ones. This genome's genes are matched to them by orthology.
Class: Metabolism > Metabolism of cofactors and vitamins

C1-unit interconversion, prokaryotes (module M00140, complete in this genome):
1. Tetrahydrofolate <=> 5,10-Methylenetetrahydrofolate. 5,10-Methylenetetrahydrofolate + Glycine + H2O <=> Tetrahydrofolate + L-Serine (R00945, EC 2.1.2.1). Catalysed by glycine hydroxymethyltransferase: glyA_gcvT (BARAN1_0410).
2. 5,10-Methylenetetrahydrofolate <=> 5,10-Methenyltetrahydrofolate. 5,10-Methylenetetrahydrofolate + NADP+ <=> 5,10-Methenyltetrahydrofolate + NADPH (R01220, EC 1.5.1.5). Catalysed by methylenetetrahydrofolate dehydrogenase (NADP+) / methenyltetrahydrofolate cyclohydrolase / formyltetrahydrofolate synthetase: fhs (BARAN1_0794); methylenetetrahydrofolate dehydrogenase (NADP+) / methenyltetrahydrofolate cyclohydrolase: folD (BARAN1_0795).
3. 5,10-Methenyltetrahydrofolate <=> 10-Formyltetrahydrofolate. 5,10-Methenyltetrahydrofolate + H2O <=> 10-Formyltetrahydrofolate + H+ (R01655, EC 3.5.4.9). Catalysed by methylenetetrahydrofolate dehydrogenase (NADP+) / methenyltetrahydrofolate cyclohydrolase / formyltetrahydrofolate synthetase: fhs; methylenetetrahydrofolate dehydrogenase (NADP+) / methenyltetrahydrofolate cyclohydrolase: folD.
4. 10-Formyltetrahydrofolate <=> Tetrahydrofolate. Tetrahydrofolate + Formate + ATP <=> ADP + Orthophosphate + 10-Formyltetrahydrofolate (R00943, EC 6.3.4.3). Catalysed by methylenetetrahydrofolate dehydrogenase (NADP+) / methenyltetrahydrofolate cyclohydrolase / formyltetrahydrofolate synthetase: fhs.

Further reactions:
- Folinic acid => 5,10-Methenyltetrahydrofolate. ATP + Folinic acid + H+ <=> ADP + Orthophosphate + 5,10-Methenyltetrahydrofolate (R02301, EC 6.3.3.2). Catalysed by glutamate formiminotransferase / 5-formyltetrahydrofolate cyclo-ligase: BARAN1_0275.
- 5-Formiminotetrahydrofolate <=> Tetrahydrofolate. 5-Formiminotetrahydrofolate + L-Glutamate <=> Tetrahydrofolate + N-Formimino-L-glutamate (R02287, EC 2.1.2.5). Catalysed by glutamate formiminotransferase / 5-formyltetrahydrofolate cyclo-ligase: BARAN1_0275.
- Folinic acid => Tetrahydrofolate. Folinic acid + L-Glutamate <=> Tetrahydrofolate + N-Formyl-L-glutamate (R03189, EC 2.1.2.5). Catalysed by glutamate formiminotransferase / 5-formyltetrahydrofolate cyclo-ligase: BARAN1_0275.
- 10-Formyltetrahydrofolate => Tetrahydrofolate. L-Methionyl-tRNA + 10-Formyltetrahydrofolate <=> Tetrahydrofolate + N-Formylmethionyl-tRNA (R03940, EC 2.1.2.9). Catalysed by methionyl-tRNA formyltransferase: fmt (BARAN1_1124).

Modules complete in this genome:
- C1-unit interconversion, prokaryotes (M00140)
- C1-unit interconversion, eukaryotes (M00141)
